One subsystem of EMBL GEMs Sphingomonas mali NBRC 15500, a genome-scale metabolic model of Sphingomonas mali NBRC 15500: 9 reactions and 3 genes.
The model file names no subsystems; reactions are grouped by the subsystem or pathway that their identifiers have in BiGG, VMH, KEGG or MetaCyc, so a group may be only a fragment of its pathway.

1. Hydrolysis of galactomannan (extracellular)
   149 H2O + Galactomannan (n=600 repeat units mannose, alpha-1,4 man) => 150 Galactomannan(n=4 repeat units mannose, alpha-1,4 man)  (extracellular space)
   Genes: WP_066816042.1

2. Hydrolysis of galactomannan (extracellular)
   99 H2O + Galactomannan (n=600 repeat units mannose, alpha-1,4 man) => 100 Galactomannan(n=6 repeat units mannose, alpha-1,4 man)  (extracellular space)
   Genes: WP_066816042.1

3. Hydrolysis of galactomannan (extracellular)
   124 H2O + Galactomannan (n=600 repeat units mannose, alpha-1,4 man) => 75 Galactomannan(n=4 repeat units mannose, alpha-1,4 man) + 50 Galactomannan(n=6 repeat units mannose, alpha-1,4 man)  (extracellular space)
   Genes: WP_066816042.1

4. Hydrolysis of glucomannan (extracellular)
   149 H2O + Glucomannan (n=600 repeat units, glc beta-1,4 man) => 150 Glucomannan (n=4 repeat units, glc beta-1,4 man)  (extracellular space)
   Genes: WP_066816042.1 and WP_066826322.1

5. Hydrolysis of glucomannan (extracellular)
   99 H2O + Glucomannan (n=600 repeat units, glc beta-1,4 man) => 100 Glucomannan (n=6 repeat units, glc beta-1,4 man)  (extracellular space)
   Genes: WP_066816042.1 and WP_066826322.1

6. Hydrolysis of glucomannan (extracellular)
   124 H2O + Glucomannan (n=600 repeat units, glc beta-1,4 man) => 75 Glucomannan (n=4 repeat units, glc beta-1,4 man) + 50 Glucomannan (n=6 repeat units, glc beta-1,4 man)  (extracellular space)
   Genes: WP_066816042.1 and WP_066826322.1

7. Mannase
   H2O + Mannotetraose => D-Mannose + Mannotriose (beta-1,4)  (cytosol)
   Genes: WP_066824698.1

8. Mannase
   H2O + Mannotriose (beta-1,4) => D-Mannose + Mannobiose (beta-1,4)  (cytosol)
   Genes: WP_066824698.1

9. Mannase
   H2O + Mannobiose (beta-1,4) => 2 D-Mannose  (cytosol)
   Genes: WP_066824698.1

Subsystem: Mannan Metabolism